Nucleotide Salvage Pathway in Legionella maceachernii ATCC 35300
Subsystem of EMBL GEMs Legionella maceachernii ATCC 35300, a genome-scale metabolic model of Legionella maceachernii ATCC 35300. It holds 82 reactions and 50 genes.
The model file names no subsystems; reactions are grouped by the subsystem or pathway that their identifiers have in BiGG, VMH, KEGG or MetaCyc, so a group may be only a fragment of its pathway.

1. Adenylate kinase, EC 2.7.4.3
   AMP + ATP ⇌ 2 ADP  (cytosol)
   Genes: WP_058451328.1

2. Adentylate kinase (GTP), EC 2.7.4.4
   AMP + GTP ⇌ ADP + GDP  (cytosol)
   Genes: WP_058451328.1

3. Adenylate cyclase, EC 4.6.1.1
   ATP → CAMP + Diphosphate  (cytosol)
   Genes: WP_058452129.1 or WP_058453259.1

4. 3',5'-cyclic-nucleotide phosphodiesterase, EC 3.1.4.53
   CAMP + H2O → AMP + H+  (cytosol)
   Genes: WP_058453390.1

5. Ap4A synthetase, EC 2.7.7
   2 ATP + H+ → P1,P4-Bis(5'-adenosyl) tetraphosphate + Diphosphate  (cytosol)
   Genes: WP_058452465.1

6. Ap4A hydrolase, EC 3.6.1.41
   P1,P4-Bis(5'-adenosyl) tetraphosphate + H2O → 2 ADP + 2 H+  (cytosol)
   Genes: WP_058451153.1 or WP_058453703.1

7. ATP amine hydrolysis (spontaneous), EC 3.5.4.18
   ATP + H+ + H2O → ITP + Ammonium  (cytosol)
   Genes: none (spontaneous)

8. Adentylate kinase (ITP)
   AMP + ITP ⇌ ADP + IDP  (cytosol)
   Genes: WP_058451328.1

9. Nucleoside-triphosphatase (ITP), EC 3.6.1.5
   H2O + ITP → H+ + IDP + Phosphate  (cytosol)
   Genes: WP_058452616.1

10. Nucleoside triphosphate pyrophosphorylase (itp), EC 3.6.1.8
   H2O + ITP → H+ + IMP + Diphosphate  (cytosol)
   Genes: WP_058452178.1

11. 5'-nucleotidase (IMP), EC 3.1.3.5
   H2O + IMP → Inosine + Phosphate  (cytosol)
   Genes: WP_058453163.1 or WP_058453239.1

12. Purine-nucleoside phosphorylase (Inosine), EC 2.4.2.15
   Inosine + Phosphate ⇌ Hypoxanthine + Alpha-D-Ribose 1-phosphate  (cytosol)
   Genes: WP_058451308.1

13. Hypoxanthine phosphoribosyltransferase (Hypoxanthine), EC 2.4.2.8
   Hypoxanthine + 5-Phospho-alpha-D-ribose 1-diphosphate → IMP + Diphosphate  (cytosol)
   Genes: WP_058452298.1

14. Purine-nucleoside phosphorylase (Deoxyinosine), EC 2.4.2.4
   Deoxyinosine + Phosphate ⇌ 2-Deoxy-D-ribose 1-phosphate + Hypoxanthine  (cytosol)
   Genes: WP_058451308.1

15. Deoxyuridine phosphorylase, EC 2.4.2.4
   Deoxyuridine + Phosphate ⇌ 2-Deoxy-D-ribose 1-phosphate + Uracil  (cytosol)
   Genes: WP_058451475.1

16. Purine-nucleoside phosphorylase (Deoxyadenosine), EC 2.4.2.1
   Deoxyadenosine + Phosphate ⇌ 2-Deoxy-D-ribose 1-phosphate + Adenine  (cytosol)
   Genes: WP_058451308.1

17. Purine-nucleoside phosphorylase (Deoxyguanosine), EC 2.4.2.4
   Deoxyguanosine + Phosphate ⇌ 2-Deoxy-D-ribose 1-phosphate + Guanine  (cytosol)
   Genes: WP_058451308.1

18. Thymidine phosphorylase, EC 2.4.2.4
   Phosphate + Thymidine ⇌ 2-Deoxy-D-ribose 1-phosphate + Thymine  (cytosol)
   Genes: WP_058451475.1

19. Guanine phosphoribosyltransferase, EC 2.4.2.8
   Guanine + 5-Phospho-alpha-D-ribose 1-diphosphate → GMP + Diphosphate  (cytosol)
   Genes: WP_058452298.1

20. Guanylate kinase (GMP:ATP), EC 2.7.4.8
   ATP + GMP ⇌ ADP + GDP  (cytosol)
   Genes: WP_058453270.1

21. 5'-nucleotidase (GMP), EC 3.1.3.5
   GMP + H2O → Guanosine + Phosphate  (cytosol)
   Genes: WP_058453239.1

22. Purine-nucleoside phosphorylase (Guanosine), EC 2.4.2.15
   Guanosine + Phosphate ⇌ Guanine + Alpha-D-Ribose 1-phosphate  (cytosol)
   Genes: WP_058451308.1

23. Purine-nucleoside phosphorylase (Adenosine), EC 2.4.2.1
   Adenosine + Phosphate ⇌ Adenine + Alpha-D-Ribose 1-phosphate  (cytosol)
   Genes: WP_058451308.1

24. Adenine phosphoribosyltransferase, EC 2.4.2.8
   Adenine + 5-Phospho-alpha-D-ribose 1-diphosphate → AMP + Diphosphate  (cytosol)
   Genes: WP_058451824.1

25. Purine-nucleoside phosphorylase (Xanthosine), EC 2.4.2.1
   Phosphate + Xanthosine ⇌ Alpha-D-Ribose 1-phosphate + Xanthine  (cytosol)
   Genes: WP_058451308.1

26. Uracil phosphoribosyltransferase, EC 2.4.2.9
   5-Phospho-alpha-D-ribose 1-diphosphate + Uracil → Diphosphate + UMP  (cytosol)
   Genes: WP_058452749.1

27. 5'-nucleotidase (UMP), EC 3.1.3.5
   H2O + UMP → Phosphate + Uridine  (cytosol)
   Genes: WP_058453163.1 or WP_058453239.1

28. Uridine kinase  ATPUridine, EC 2.7.1.48
   ATP + Uridine → ADP + H+ + UMP  (cytosol)
   Genes: WP_058452230.1

29. UMP kinase, EC 2.7.4.4
   ATP + UMP ⇌ ADP + UDP  (cytosol)
   Genes: WP_058451319.1 or WP_058451392.1

30. Uridine kinase (GTP:Uridine), EC 2.7.1.48
   GTP + Uridine → GDP + H+ + UMP  (cytosol)
   Genes: WP_058452230.1 or WP_058453287.1

31. Cytosine deaminase, EC 3.5.4.1
   Cytosine + H+ + H2O → Ammonium + Uracil  (cytosol)
   Genes: WP_058451385.1

32. Cytidylate kinase (CMP), EC 2.7.4.25
   ATP + CMP ⇌ ADP + CDP  (cytosol)
   Genes: WP_058451319.1

33. Nucleoside-diphosphate kinase (ATP:CDP), EC 2.7.4.6
   ATP + CDP ⇌ ADP + CTP  (cytosol)
   Genes: WP_058451328.1 or WP_058451748.1

34. Nucleoside-triphosphatase (CTP), EC 3.6.1.5
   CTP + H2O → CDP + H+ + Phosphate  (cytosol)
   Genes: WP_058451708.1 or WP_058452616.1

35. Ribonucleoside-diphosphate reductase (CDP), EC 1.17.4.1
   CDP + Reduced thioredoxin → DCDP + H2O + Oxidized thioredoxin  (cytosol)
   Genes: WP_058453666.1 or (WP_058452470.1 and WP_058452471.1)

36. Cytidylate kinase (dCMP), EC 2.7.4.25
   ATP + DCMP ⇌ ADP + DCDP  (cytosol)
   Genes: WP_058451319.1

37. Nucleoside-diphosphate kinase (ATP:dCDP), EC 2.7.4.6
   ATP + DCDP ⇌ ADP + DCTP  (cytosol)
   Genes: WP_058451328.1 or WP_058451748.1

38. DCTP deaminase, EC 3.5.4.13
   DCTP + H+ + H2O → DUTP + Ammonium  (cytosol)
   Genes: WP_058453739.1

39. DUTP diphosphatase, EC 3.6.1.23
   DUTP + H2O → DUMP + H+ + Diphosphate  (cytosol)
   Genes: WP_058452173.1

40. 5'-nucleotidase (dUMP), EC 3.1.3.89
   DUMP + H2O → Deoxyuridine + Phosphate  (cytosol)
   Genes: WP_058453163.1 or WP_058453239.1

41. Thymidylate synthase, EC 2.1.1.45
   DUMP + 5,10-Methylenetetrahydrofolate → 7,8-Dihydrofolate + DTMP  (cytosol)
   Genes: WP_058452269.1

42. DTMP kinase, EC 2.7.4.9
   ATP + DTMP ⇌ ADP + DTDP  (cytosol)
   Genes: WP_058451613.1

43. Nucleoside-diphosphate kinase (ATP:dTDP), EC 2.7.4.6
   ATP + DTDP ⇌ ADP + DTTP  (cytosol)
   Genes: WP_058451328.1 or WP_058451748.1

44. 5'-nucleotidase (dTMP), EC 3.1.3.89
   DTMP + H2O → Phosphate + Thymidine  (cytosol)
   Genes: WP_058453163.1 or WP_058453239.1

45. Uridylate kinase (dUMP), EC 2.7.4.9
   ATP + DUMP ⇌ ADP + DUDP  (cytosol)
   Genes: WP_058451392.1

46. Nucleoside-diphosphate kinase (ATP:dUDP), EC 2.7.4.6
   ATP + DUDP ⇌ ADP + DUTP  (cytosol)
   Genes: WP_058451328.1 or WP_058451748.1

47. Deoxyadenylate kinase, EC 2.7.4.3
   ATP + DAMP ⇌ ADP + DADP  (cytosol)
   Genes: WP_058451328.1 or WP_058452617.1

48. Nucleoside-diphosphate kinase (ATP:dADP), EC 2.7.4.6
   ATP + DADP ⇌ ADP + DATP  (cytosol)
   Genes: WP_058451328.1 or WP_058451748.1

49. DATP amine hydrolysis (spontaneous)
   DATP + H+ + H2O → DITP + Ammonium  (cytosol)
   Genes: none (spontaneous)

50. Nucleoside triphosphate pyrophosphorylase (ditp), EC 3.6.1.66
   DITP + H2O → DIMP + H+ + Diphosphate  (cytosol)
   Genes: WP_058452178.1

51. 5'-nucleotidase (dIMP)
   DIMP + H2O → Deoxyinosine + Phosphate  (cytosol)
   Genes: WP_058453239.1

52. Diguanylate cyclase
   2 GTP → 2 Diphosphate + Cyclic diguanosine monophosphate  (cytosol)
   Genes: WP_058450895.1 or WP_058450959.1 or WP_058451526.1 or WP_058451701.1 or WP_058451860.1 or WP_058452226.1 or WP_058452480.1 or WP_058452818.1 or WP_058452907.1 or WP_065239988.1 or WP_078767343.1

53. GTP diphosphohydrolase, EC 3.6.1.5
   GTP + 2 H2O → GMP + 2 H+ + 2 Phosphate  (cytosol)
   Genes: WP_058451708.1

54. GTP amine hydrolysis (spontaneous)
   GTP + H+ + H2O → Ammonium + XTP  (cytosol)
   Genes: none (spontaneous)

55. Nucleoside triphosphate pyrophosphorylase (xtp), EC 3.6.1.66
   H2O + XTP → H+ + Diphosphate + Xanthosine 5'-phosphate  (cytosol)
   Genes: WP_058452178.1

56. 5'-nucleotidase (XMP), EC 3.1.3.5
   H2O + Xanthosine 5'-phosphate → Phosphate + Xanthosine  (cytosol)
   Genes: WP_058453163.1 or WP_058453239.1

57. Xanthosine hydrolase, EC 3.2.2.1
   H2O + Xanthosine → D-Ribose + Xanthine  (cytosol)

58. Linear diguanylate phosphodiesterase
   H2O + 5-Phosphoguanylyl(3->5)guanosine → 2 GMP + H+  (cytosol)

59. Nucleoside-diphosphate kinase (ATP:GDP), EC 2.7.4.6
   ATP + GDP ⇌ ADP + GTP  (cytosol)
   Genes: WP_058451328.1 or WP_058451748.1

60. Nucleoside-diphosphate kinase (ATP:UDP), EC 2.7.4.6
   ATP + UDP ⇌ ADP + UTP  (cytosol)
   Genes: WP_058451328.1 or WP_058451748.1

61. Nicotinate-nucleotide adenylyltransferase, EC 2.7.7.18
   ATP + H+ + Nicotinate D-ribonucleotide ⇌ Deamino-NAD+ + Diphosphate  (cytosol)
   Genes: WP_058452310.1

62. 5'-nucleotidase (dCMP), EC 3.1.3.89
   DCMP + H2O → Deoxycytidine + Phosphate  (cytosol)
   Genes: WP_058453163.1 or WP_058453239.1

63. Deoxycytidine deaminase, EC 3.5.4.5
   Deoxycytidine + H+ + H2O → Deoxyuridine + Ammonium  (cytosol)
   Genes: WP_058451307.1

64. 5'-nucleotidase (CMP), EC 3.1.3.91
   CMP + H2O → Cytidine + Phosphate  (cytosol)
   Genes: WP_058453163.1 or WP_058453239.1

65. Cytidine deaminase, EC 3.5.4.5
   Cytidine + H+ + H2O → Ammonium + Uridine  (cytosol)
   Genes: WP_058451307.1

66. Cytidine kinase (GTP), EC 2.7.1.48
   Cytidine + GTP → CMP + GDP + H+  (cytosol)
   Genes: WP_058452230.1 or WP_058453287.1

67. 5'-nucleotidase (dAMP), EC 3.1.3.89
   DAMP + H2O → Deoxyadenosine + Phosphate  (cytosol)
   Genes: WP_058453163.1 or WP_058453239.1

68. Deoxyadenosine deaminase, EC 3.5.4.4
   Deoxyadenosine + H+ + H2O → Deoxyinosine + Ammonium  (cytosol)
   Genes: WP_058452697.1 or WP_058453552.1

69. 5'-nucleotidase (AMP), EC 3.1.3.5
   AMP + H2O → Adenosine + Phosphate  (cytosol)
   Genes: WP_058453163.1 or WP_058453239.1

70. Adenosine deaminase, EC 3.5.4.4
   Adenosine + H+ + H2O → Inosine + Ammonium  (cytosol)
   Genes: WP_058452697.1 or WP_058453552.1

71. Adenosine kinase, EC 2.7.1.74
   Adenosine + ATP → ADP + AMP + H+  (cytosol)
   Genes: WP_058451328.1

72. Nucleoside-triphosphatase (GTP), EC 3.6.5.6
   GTP + H2O → GDP + H+ + Phosphate  (cytosol)
   Genes: WP_058451708.1 or WP_058452616.1

73. Nucleoside triphosphate pyrophosphorylase (gtp), EC 3.6.1.8
   GTP + H2O → GMP + H+ + Diphosphate  (cytosol)
   Genes: WP_058452332.1 or WP_058452582.1

74. Nucleoside triphosphate tripolyhydrolase
   GTP + H2O → Guanosine + Inorganic triphosphate  (cytosol)
   Genes: WP_058452395.1

75. Ribonucleoside-diphosphate reductase (ADP), EC 1.17.4.1
   ADP + Reduced thioredoxin → DADP + H2O + Oxidized thioredoxin  (cytosol)
   Genes: WP_058453666.1 or (WP_058452470.1 and WP_058452471.1)

76. Ribonucleoside-diphosphate reductase (GDP), EC 1.17.4.1
   GDP + Reduced thioredoxin → DGDP + H2O + Oxidized thioredoxin  (cytosol)
   Genes: WP_058453666.1 or (WP_058452470.1 and WP_058452471.1)

77. Deoxyguanylate kinase (dGMP:ATP), EC 2.7.4.8
   ATP + DGMP ⇌ ADP + DGDP  (cytosol)
   Genes: WP_058453270.1

78. Nucleoside-diphosphate kinase (ATP:dGDP), EC 2.7.4.6
   ATP + DGDP ⇌ ADP + DGTP  (cytosol)
   Genes: WP_058451328.1 or WP_058451748.1

79. Nucleoside triphosphate pyrophosphorylase (dgtp), EC 3.6.1.19
   DGTP + H2O → DGMP + H+ + Diphosphate  (cytosol)
   Genes: WP_058452332.1 or WP_058452582.1

80. 5'-nucleotidase (dGMP), EC 3.1.3.89
   DGMP + H2O → Deoxyguanosine + Phosphate  (cytosol)
   Genes: WP_058453163.1 or WP_058453239.1

81. Nucleoside triphosphate tripolyhydrolase, EC 3.1.5.1
   DGTP + H2O → Deoxyguanosine + Inorganic triphosphate  (cytosol)
   Genes: WP_058452395.1

82. Ribonucleoside-diphosphate reductase (UDP), EC 1.17.4.1
   Reduced thioredoxin + UDP → DUDP + H2O + Oxidized thioredoxin  (cytosol)
   Genes: WP_058453666.1 or (WP_058452470.1 and WP_058452471.1)

Genes: WP_058452697.1, WP_058453552.1, WP_058451328.1, WP_058452129.1, WP_058453259.1, WP_058451824.1, WP_058451153.1, WP_058453703.1, WP_058452465.1, WP_058451385.1, WP_058451307.1, WP_058452230.1, WP_058453287.1, WP_058451319.1, WP_058452617.1, WP_058453739.1, WP_058453270.1, WP_058450895.1, WP_058450959.1, WP_058451526.1, WP_058451701.1, WP_058451860.1, WP_058452226.1, WP_058452480.1, WP_058452818.1, WP_058452907.1, WP_065239988.1, WP_078767343.1, WP_058451613.1, WP_058451475.1, WP_058452173.1, WP_058451708.1, WP_058452298.1, WP_058451748.1, WP_058452310.1, WP_058453163.1, WP_058453239.1, WP_058452616.1, WP_058452332.1, WP_058452582.1, WP_058452178.1, WP_058452395.1, WP_058453390.1, WP_058451308.1, WP_058453666.1, WP_058452470.1, WP_058452471.1, WP_058452269.1, WP_058451392.1, WP_058452749.1